Proteasomal Pup-dependent pathway in Microlunatus antarcticus

Class: Protein degradation. Proteins placed by automatic annotation (unreviewed entries).

Other members. Genes: pafA (FHX39_001235, A0A7W5JUG7), prcB (FHX39_002202, A0A7W5JVZ2), prcA (FHX39_002201, A0A7W5JWX0), pup (FHX39_002203, A0A7W5P761)
